Pathway: Biotin metabolism - Solea senegalensis (Senegalese sole)
KEGG pathway ssen00780
Organism: Solea senegalensis (Senegalese sole) (Eukaryotes > Animals > Fishes > other Teleostei)
Projected from a reference pathway through KEGG orthologs, so not all of it need apply to this organism.
Class: Metabolism > Metabolism of cofactors and vitamins

Biotin (vitamin H or vitamin B7) is the essential cofactor of biotin-dependent carboxylases, such as pyruvate carboxylase and acetyl-CoA carboxylase. Mammals cannot synthesize biotin, while in bacteria, fungi, and plants it is synthesized from pimelate thioester through different pathways. In E. coli and many organisms, pimelate thioester is derived from malonyl-ACP. The pathway starts with the methylation to malonyl-ACP methyl ester, followed by the fatty acid chain elongation cycle to form pimeloyl-ACP methyl ester, which is then demethylated to form pimeloyl-ACP. Pimeloyl-ACP is converted to biotin through the final four steps in the biotin bicyclic ring assembly, which are conserved among biotin-producing organisms. In B. subtilis, biotin is derived from pimeloyl-ACP formed by oxidative cleavage of long-chain acyl-ACPs. Some bacteria synthesize biotin from pimeloyl-CoA derived from pimelate. Biotin is covalently attached to biotin-dependent carboxylase by biotin protein ligase, also known as holocarboxylase synthase in mammals, to form an active holocarboxylase. After degradation of the biotinylated carboxylase into biocytin, it is further degraded by biotinidase to release free biotin, which is recycled in holocarboxylase synthesis. Biotin is catabolized by beta-oxidation of the valeric acid side chain or oxidation of sulfur in the heterocyclic ring.

Reactions
Malonyl-[acp] methyl ester => 3-Ketoglutaryl-[acp] methyl ester. Malonyl-[acp] methyl ester + Malonyl-[acyl-carrier protein] <=> 3-Ketoglutaryl-[acp] methyl ester + CO2 + Acyl-carrier protein (R10115, EC 2.3.1.179). Catalysed by 3-oxoacyl-[acyl-carrier-protein] synthase II: oxsm (122786148).
Glutaryl-[acp] methyl ester => 3-Ketopimeloyl-[acp] methyl ester. Glutaryl-[acp] methyl ester + Malonyl-[acyl-carrier protein] <=> 3-Ketopimeloyl-[acp] methyl ester + CO2 + Acyl-carrier protein (R10119, EC 2.3.1.179). Catalysed by 3-oxoacyl-[acyl-carrier-protein] synthase II: oxsm.
Biotin => Biotinyl-5'-AMP. ATP + Biotin <=> Diphosphate + Biotinyl-5'-AMP (R01074, EC 6.3.4.10, 6.3.4.11, 6.3.4.15, 6.3.4.9). Catalysed by biotin---protein ligase: hlcs (122779783).
Biotinyl-5'-AMP => Holo-[carboxylase]. Biotinyl-5'-AMP + Apo-[carboxylase] <=> AMP + Holo-[carboxylase] (R05145, EC 6.3.4.10, 6.3.4.11, 6.3.4.15, 6.3.4.9). Catalysed by biotin---protein ligase: hlcs.
Biocytin => L-Lysine + Biotin. Biocytin + H2O <=> Biotin + L-Lysine (R01077, EC 3.5.1.12). Catalysed by biotinidase: btd (122786435).
